L-histidine degradation into L-glutamate in Pseudooceanicola lipolyticus

Class: Amino-acid degradation. Proteins placed by automatic annotation (unreviewed entries).

Sub-pathway: N-formimidoyl-L-glutamate from L-histidine
Step 1 of 3: histidine ammonia-lyase (EC 4.3.1.3). Genes: hutH (CVM52_13780, A0A2M8J009)
  L-histidine = trans-urocanate + NH4(+) [RHEA:21232]
Step 2 of 3: urocanate hydratase (EC 4.2.1.49). Genes: hutU (CVM52_13770, A0A2M8J013)
  4-imidazolone-5-propanoate = trans-urocanate + H2O [RHEA:13101]
Step 3 of 3: imidazolonepropionase (EC 3.5.2.7). Genes: hutI (CVM52_13785, A0A2M8J006)
  4-imidazolone-5-propanoate + H2O = N-formimidoyl-L-glutamate [RHEA:23660]
